A KEGG organism pathway
Organism: Acaryochloris sp. 'Moss Beach' (Prokaryotes > Bacteria > Cyanobacteriota > Acaryochloris)
Projected from a reference pathway through KEGG orthologs, so not all of it need apply to this organism.

Reaction sequence 1
1) CO2 + D-Ribulose 1,5-bisphosphate => 3-Phospho-D-glycerate. D-Ribulose 1,5-bisphosphate + CO2 + H2O <=> 2 3-Phospho-D-glycerate (R00024, EC 4.1.1.39). Catalysed by ribulose-bisphosphate carboxylase large chain: HRE53_06770; ribulose-bisphosphate carboxylase small chain: HRE53_06760.
2) 3-Phospho-D-glycerate => 3-Phospho-D-glyceroyl phosphate. ATP + 3-Phospho-D-glycerate <=> ADP + 3-Phospho-D-glyceroyl phosphate (R01512, EC 2.7.2.3). Catalysed by phosphoglycerate kinase: HRE53_23485.
3) 3-Phospho-D-glyceroyl phosphate => D-Glyceraldehyde 3-phosphate. D-Glyceraldehyde 3-phosphate + Orthophosphate + NAD+ <=> 3-Phospho-D-glyceroyl phosphate + NADH + H+ (R01061, EC 1.2.1.12, 1.2.1.59). Catalysed by glyceraldehyde 3-phosphate dehydrogenase (phosphorylating): gap (HRE53_02175); glyceraldehyde-3-phosphate dehydrogenase (NAD(P)+) (phosphorylating): HRE53_18145. Alternatively: D-Glyceraldehyde 3-phosphate + Orthophosphate + NADP+ <=> 3-Phospho-D-glyceroyl phosphate + NADPH + H+ (R01063, EC 1.2.1.59). Catalysed by glyceraldehyde-3-phosphate dehydrogenase (NAD(P)+) (phosphorylating): HRE53_18145.
4) D-Glyceraldehyde 3-phosphate <=> Glycerone phosphate (R01015, EC 5.3.1.1). Catalysed by triosephosphate isomerase (TIM): HRE53_18065.
5) D-Glyceraldehyde 3-phosphate + Glycerone phosphate => D-Fructose 1,6-bisphosphate. D-Fructose 1,6-bisphosphate <=> Glycerone phosphate + D-Glyceraldehyde 3-phosphate (R01068, EC 4.1.2.13). Catalysed by fructose-bisphosphate aldolase, class I: HRE53_13705; fructose-bisphosphate aldolase, class II: fba (HRE53_05605).
6) D-Fructose 1,6-bisphosphate => D-Fructose 6-phosphate. D-Fructose 1,6-bisphosphate + H2O <=> D-Fructose 6-phosphate + Orthophosphate (R00762, EC 3.1.3.11). Catalysed by fructose-1,6-bisphosphatase I: fbp (HRE53_11425), fbp (HRE53_25635); fructose-1,6-bisphosphatase II / sedoheptulose-1,7-bisphosphatase: glpX (HRE53_09035), glpX (HRE53_24565).
7) D-Fructose 6-phosphate + D-Glyceraldehyde 3-phosphate <=> D-Erythrose 4-phosphate + D-Xylulose 5-phosphate (R01067, EC 2.2.1.1). Catalysed by transketolase: tkt (HRE53_01905).
8) D-Erythrose 4-phosphate + Glycerone phosphate => Sedoheptulose 1,7-bisphosphate. Sedoheptulose 1,7-bisphosphate <=> Glycerone phosphate + D-Erythrose 4-phosphate (R01829, EC 4.1.2.13). Catalysed by fructose-bisphosphate aldolase, class I: HRE53_13705; fructose-bisphosphate aldolase, class II: fba.
9) From the product of step 7: D-Erythrose 4-phosphate + D-Fructose 6-phosphate => Sedoheptulose 7-phosphate + D-Glyceraldehyde 3-phosphate. Sedoheptulose 7-phosphate + D-Glyceraldehyde 3-phosphate <=> D-Erythrose 4-phosphate + D-Fructose 6-phosphate (R08575, EC 2.2.1.2). Catalysed by transaldolase: HRE53_06180, HRE53_24865.
10) From the product of step 8: Sedoheptulose 1,7-bisphosphate => Sedoheptulose 7-phosphate. Sedoheptulose 1,7-bisphosphate + H2O <=> Sedoheptulose 7-phosphate + Orthophosphate (R01845, EC 3.1.3.11, 3.1.3.37). Catalysed by fructose-1,6-bisphosphatase II / sedoheptulose-1,7-bisphosphatase: glpX.
11) Sedoheptulose 7-phosphate + D-Glyceraldehyde 3-phosphate <=> D-Ribose 5-phosphate + D-Xylulose 5-phosphate (R01641, EC 2.2.1.1). Catalysed by transketolase: tkt.
12) D-Ribose 5-phosphate <=> D-Ribulose 5-phosphate (R01056, EC 5.3.1.6). Catalysed by ribose 5-phosphate isomerase A: rpiA (HRE53_09670).
13) From the product of step 11: D-Xylulose 5-phosphate => D-Ribulose 5-phosphate. D-Ribulose 5-phosphate <=> D-Xylulose 5-phosphate (R01529, EC 5.1.3.1). Catalysed by ribulose-phosphate 3-epimerase: HRE53_05135.
14) D-Ribulose 5-phosphate => D-Ribulose 1,5-bisphosphate. ATP + D-Ribulose 5-phosphate <=> ADP + D-Ribulose 1,5-bisphosphate (R01523, EC 2.7.1.19). Catalysed by phosphoribulokinase: HRE53_21245.

Further reactions
* Oxaloacetate => (S)-Malate. (S)-Malate + NAD+ <=> Oxaloacetate + NADH + H+ (R00342, EC 1.1.1.37). Catalysed by malate dehydrogenase: mdh (HRE53_08390).

The pathway described above: Carbon fixation in photosynthetic organisms - Acaryochloris sp. 'Moss Beach'
KEGG pathway acam00710
Class: Metabolism > Energy metabolism

Modules complete in this genome
* Reductive pentose phosphate cycle (Calvin cycle) (M00165)
